iMT1026V3 (YeastsModels): Biomass Composition
Organism: Komagataella phaffii GS115
14 reactions and 40 genes.

reaction | equation | compartment | EC | gene rule | PMID
Average fatty acyl-CoA | 0.136 Palmitoyl-CoA + 0.036 Stearoyl-CoA + 0.303 Octadecenoyl-CoA + 0.004 Tetradecanoyl-CoA + 0.004 Hexacosanoyl-CoA + 0.214 (9Z,12Z,15Z)-Octadecatrienoyl-CoA + 0.033 Hexadecenoyl-CoA + 0.271 Octadecynoyl-CoA <=> Average acyl-CoA | cytosol | - | - | -
Average fatty acid | 0.136 Hexadecanoate + 0.036 octadecanoate + 0.004 hexacosanoate + 0.004 tetradecanoate + 0.033 Hexadecenoate + 0.303 octadecenoate + 0.271 octadecadienoate + 0.214 (9Z,12Z,15Z)-Octadecatrienoic acid <=> Average fatty acid | cytosol | - | - | -
Steryl ester composition (mmol/mmol) | 0.0156 episterol ester, yeast-specific + 0.9261 ergosterol ester, yeast-specific + 0.0156 fecosterol ester, yeast-specific + 0.0049 lanosterol ester, yeast-specific + 0.0378 zymosterol ester, yeast-specific => Steryl Ester | cytosol | - | - | -
Lipid composition (mmol/g) | 0.2051 PHOSPHOLIPID + 0.4766 Sterols + 0.1167 Steryl Ester + 0.7272 Average glyceride + 0.0091 Sphingolipids => Lipids | cytosol | - | - | - Closed in the default model.
Sterol composition (mmol/mmol) | 0.0156 episterol + 0.9261 Ergosterol + 0.0156 fecosterol + 0.0049 Lanosterol + 0.0378 zymosterol => Sterols | cytosol | - | - | - Closed in the default model.
Diglycerides and triglycerides composition (mmol/mmol) | 0.345 1,2-Diacylglycerol, yeast-specific + 0.655 triglyceride, yeast-specific => Average glyceride | cytosol | - | - | -
Aminoacid composition mmol/g) | 0.803 L-Glutamine + 0.803 L-Glutamate + 0.068 L-Methionine + 0.56 L-Serine + 0.932 L-Alanine + 0.389 L-Aspartate + 0.618 Glycine + 0.389 L-Asparagine + 0.609 L-Arginine + 0.114 Ornithine + 0.124 L-Tryptophan + 0.275 L-Phenylalanine + 0.563 L-Lysine + 0.189 L-Tyrosine + 0.515 L-Threonine + 0.013 L-Cysteine + 0.616 L-Leucine + 0.162 L-Histidine + 0.507 L-Valine + 0.331 L-Proline + 0.387 L-Isoleucine => Protein | cytosol | - | - | - Closed in the default model.
Carbohydrate composition (mmol/g) | 0.022 Trehalose + 0.205 Chitin (monomer) + 1.769 Glycogen + 3.065 1,3-beta-D-Glucan + 1.03 Mannan => Carbohydrates | cytosol | - | - | -
RNA composition (mmol/g) - polymerization | 0.8794 AMP + 0.7618 UMP + 0.7045 GMP + 0.7774 CMP => RNA | cytosol | - | (PAS_chr3_0942 and PAS_chr1-1_0259 and PAS_chr3_0568 and PAS_chr3_0651 and PAS_chr3_0574 and PAS_chr2-2_0431 and PAS_chr2-2_0387 and PAS_chr2-1_0125 and PAS_chr2-1_0554 and PAS_chr4_0826 and PAS_chr1-4_0324 and PAS_chr4_0925 and PAS_chr4_0697 and PAS_chr4_0302 and PAS_chr4_0239 and PAS_chr1-4_0645 and PAS_chr4_0735) or (PAS_chr1-4_0359) or (PAS_chr2-1_0223) or (PAS_chr2-2_0434) or (PAS_chr2-2_0309) or (PAS_chr2-2_0104) or (PAS_chr3_0157) or (PAS_chr3_0244) or (PAS_chr3_0244) or (PAS_chr3_0707) or (PAS_chr4_0344) or (PAS_chr4_0906) | -
DNA composition (mmol/g) - polymerization | 0.9565 dAMP + 0.9565 dTMP + 0.6674 dCMP + 0.6674 dGMP => DNA | cytosol | - | (PAS_chr3_0765 and PAS_chr3_0703 and PAS_chr2-1_0868 and PAS_chr2-1_0163 and PAS_chr2-1_0100 and PAS_chr2-1_0697 and PAS_chr2-2_0349 and PAS_chr1-4_0703 and PAS_chr4_0229 and PAS_chr1-3_0083) or (PAS_chr2-1_0395) or (PAS_chr2-1_0500) or (PAS_chr4_0323) | -
Cofactor composition (mmol/g DCW) | 1e-06 NAD+ [cytosol] + 1e-06 NADP [cytosol] + 1e-06 Reduced glutathione [cytosol] + 1e-06 CoA [cytosol] + 1e-06 FAD [cytosol] + 1e-06 FMN [cytosol] + 1e-06 Ubiquinone-6 [mitochondria] + 1e-06 Protoheme [mitochondria] + 1e-06 Thiamine [cytosol] + 1e-06 Tetrahydrofolate [cytosol] + 1e-06 Biotin [cytosol] => Cofactors and small molecules [cytosol] | several | - | - | -
ATP maintenance requirement | H2O + ATP => H+ + Phosphate + ADP | cytosol | 3.6.1.15, 3.6.1.3, 3.6.1.5 | - | -
Aminoacid compositionmu 0.05 (mmol/g) | 0.619 L-Glutamine + 0.619 L-Glutamate + 0.018 L-Methionine + 0.578 L-Serine + 0.777 L-Alanine + 0.447 L-Aspartate + 0.714 Glycine + 0.447 L-Asparagine + 0.678 L-Arginine + 0.09 L-Tryptophan + 0.307 L-Phenylalanine + 0.596 L-Lysine + 0.235 L-Tyrosine + 0.587 L-Threonine + 0.036 L-Cysteine + 0.66 L-Leucine + 0.208 L-Histidine + 0.515 L-Valine + 0.461 L-Proline + 0.407 L-Isoleucine => Protein | cytosol | - | - | - Closed in the default model.
Aminoacid compositionmu 0.16 (mmol/g) | 0.718 L-Glutamine + 0.718 L-Glutamate + 0.001 L-Methionine + 0.572 L-Serine + 0.927 L-Alanine + 0.413 L-Aspartate + 0.681 Glycine + 0.413 L-Asparagine + 0.681 L-Arginine + 0.091 L-Tryptophan + 0.291 L-Phenylalanine + 0.627 L-Lysine + 0.191 L-Tyrosine + 0.554 L-Threonine + 0.009 L-Cysteine + 0.627 L-Leucine + 0.191 L-Histidine + 0.5 L-Valine + 0.418 L-Proline + 0.4 L-Isoleucine => Protein | cytosol | - | - | - Closed in the default model.

Genes: PAS_chr3_0942, PAS_chr1-1_0259, PAS_chr3_0568, PAS_chr3_0651, PAS_chr3_0574, PAS_chr2-2_0431, PAS_chr2-2_0387, PAS_chr2-1_0125, PAS_chr2-1_0554, PAS_chr4_0826, PAS_chr1-4_0324, PAS_chr4_0925, PAS_chr4_0697, PAS_chr4_0302, PAS_chr4_0239, PAS_chr1-4_0645, PAS_chr4_0735, PAS_chr1-4_0359, PAS_chr2-1_0223, PAS_chr2-2_0434, PAS_chr2-2_0309, PAS_chr2-2_0104, PAS_chr3_0157, PAS_chr3_0244, PAS_chr3_0707, PAS_chr4_0344, PAS_chr4_0906, PAS_chr3_0765, PAS_chr3_0703, PAS_chr2-1_0868, PAS_chr2-1_0163, PAS_chr2-1_0100, PAS_chr2-1_0697, PAS_chr2-2_0349, PAS_chr1-4_0703, PAS_chr4_0229, PAS_chr1-3_0083, PAS_chr2-1_0395, PAS_chr2-1_0500, PAS_chr4_0323